L-threonine degradation via propanoate pathway in Peptoclostridium acidaminophilum DSM 3953

Class: Amino-acid degradation. Proteins placed by automatic annotation (unreviewed entries).

Sub-pathway: propanoate from L-threonine
Step 1 of 4: threonine ammonia-lyase (EC 4.3.1.19). Genes: ilvA (EAL2_808p07740, W8TQA8), tdcB (EAL2_808p07730, W8UC29)
  L-threonine = 2-oxobutanoate + NH4(+) [RHEA:22108]
